Bacterial secretion system - Geoalkalibacter halelectricus
KEGG pathway ghc03070
Organism: Geoalkalibacter halelectricus (Prokaryotes > Bacteria > Thermodesulfobacteriota > Geoalkalibacter)
The steps and any description are KEGG's general ones. This genome's genes are matched to them by orthology.
Class: Environmental Information Processing > Membrane transport

Gram-negative bacteria secrete a wide range of proteins whose functions include biogenesis of organelles, such as pilli and flagella, nutrient acquisition, virulence, and efflux of drugs and other toxins. Six distinct secretion systems have been shown to mediate protein export through the inner and outer membranes of Gram-negative bacteria. These pathways are highly conserved throughout the Gram-negative bacterial species. In Gram-positive bacteria, secreted proteins are commonly translocated across the single membrane by the Sec pathway or the two-arginine (Tat) pathway.

Genes
ffh (L9S41_00470): signal recognition particle protein [K03106; EC 3.6.5.4]
L9S41_00790: TolC family protein [K12340]
L9S41_00910: outer membrane protein [K12340]
tatC (L9S41_02205): twin-arginine translocase subunit TatC [K03118]
tatB (L9S41_02210): Sec-independent protein translocase protein TatB [K03116]
secG (L9S41_04230): preprotein translocase subunit SecG [K03075]
ftsY (L9S41_05990): signal recognition particle-docking protein FtsY [K03110]
tssJ (L9S41_06655): type VI secretion system lipoprotein TssJ [K11906]
icmH (L9S41_06665): type IVB secretion system protein IcmH/DotU [K11892]
tssM (L9S41_06670): type VI secretion system membrane subunit TssM [K11891]
L9S41_06695: Hcp family type VI secretion system effector [K11903]
tssH (L9S41_06715): type VI secretion system ATPase TssH [K11907]
vgrG (L9S41_06720): type VI secretion system tip protein VgrG [K11904]
L9S41_07175: type II secretion system GspH family protein [K02456]
L9S41_07180: type II secretion system GspH family protein [K02456]
L9S41_07185: cohesin domain-containing protein [K02453]
L9S41_07860: TolC family protein [K12340]
secA (L9S41_08065): preprotein translocase subunit SecA [K03070; EC 7.4.2.8]
L9S41_09335: outer membrane protein [K12340]
L9S41_10035: type VI secretion system Vgr family protein [K11904]
yidC (L9S41_10145): membrane protein insertase YidC [K03217]
tatA (L9S41_11250): twin-arginine translocase TatA/TatE family subunit [K03116]
tatA (L9S41_11405): twin-arginine translocase TatA/TatE family subunit [K03116]
L9S41_12595: hypothetical protein [K02452]
gspD (L9S41_12600): type II secretion system secretin GspD [K02453]
gspE (L9S41_12605): type II secretion system ATPase GspE [K02454; EC 7.4.2.8]
gspF (L9S41_12610): type II secretion system inner membrane protein GspF [K02455]
gspG (L9S41_12615): type II secretion system major pseudopilin GspG [K02456]
L9S41_12620: prepilin-type N-terminal cleavage/methylation domain-containing protein [K02457]
L9S41_12625: general secretion pathway protein I [K02458]
L9S41_12630: GspJ family type II secretion system protein [K02459]
gspK (L9S41_12635): type II secretion system minor pseudopilin GspK [K02460]
gspL (L9S41_12640): type II secretion system protein GspL [K02461]
L9S41_12645: type II secretion system protein M [K02462]
secF (L9S41_13550): protein translocase subunit SecF [K03074]
secD (L9S41_13555): protein translocase subunit SecD [K03072]
yajC (L9S41_13560): preprotein translocase subunit YajC [K03210]
secF (L9S41_14815): protein translocase subunit SecF [K03074]
secE (L9S41_14870): preprotein translocase subunit SecE [K03073]
secY (L9S41_15035): preprotein translocase subunit SecY [K03076]
L9S41_17110: lytic transglycosylase domain-containing protein [K03194]
L9S41_17130: type IV secretory system conjugative DNA transfer family protein [K03205; EC 7.4.2.8]

Compounds on the reference map, across all species
ATP
